A KEGG organism pathway
Organism: Thermosipho africanus (Prokaryotes > Bacteria > Thermotogota > Thermosipho)
Genes are placed on KEGG's reference pathway by orthology. The organism may not use every step.

Reactions:
Phenylpyruvate <=> L-Phenylalanine. L-Phenylalanine + 2-Oxoglutarate <=> Phenylpyruvate + L-Glutamate (R00694, EC 2.6.1.1). Catalysed by aspartate aminotransferase: THA_1465, THA_761.
2-Phenylacetamide => Phenylacetic acid. 2-Phenylacetamide + H2O <=> Phenylacetic acid + Ammonia (R02540, EC 3.5.1.4). Catalysed by amidase: THA_847.

The pathway described above: Phenylalanine metabolism - Thermosipho africanus
KEGG pathway taf00360
Class: Metabolism > Amino acid metabolism
